Organism: Muricoccus roseus. Proteins placed by automatic annotation (unreviewed entries).

Sub-pathway: heme A from heme O
Step 1 of 1: heme a synthase (EC 1.17.99.9). Genes: ctaA (SAMN02745194_03416, A0A1M6MB46)
  Fe(II)-heme o + 2 A + H2O = Fe(II)-heme a + 2 AH2 [RHEA:63388]

Pathway: heme A biosynthesis (porphyrin-containing compound metabolism) in Muricoccus roseus.
